A KEGG organism pathway
Organism: Alistipes shahii (Prokaryotes > Bacteria > Bacteroidota > Alistipes)
Genes are placed on KEGG's reference pathway by orthology. The organism may not use every step.

[Reactions]
- Chloroacetaldehyde => Chloroacetic acid. Chloroacetaldehyde + NAD+ + H2O <=> Chloroacetic acid + NADH + H+ (R05286, EC 1.2.1.3). Catalysed by aldehyde dehydrogenase (NAD+): AL1_16690.
- trans-3-Chloroallyl aldehyde => trans-3-Chloroacrylic acid. trans-3-Chloroallyl aldehyde + H2O <=> trans-3-Chloroacrylic acid + 2 H+ (R05237, EC 1.2.1.3). Catalysed by aldehyde dehydrogenase (NAD+): AL1_16690.
- cis-3-Chloroallyl aldehyde => cis-3-Chloroacrylic acid. cis-3-Chloroallyl aldehyde + H2O <=> cis-3-Chloroacrylic acid + 2 H+ (R05238, EC 1.2.1.3). Catalysed by aldehyde dehydrogenase (NAD+): AL1_16690.

This pathway is Chloroalkane and chloroalkene degradation - Alistipes shahii.
KEGG pathway ash00625
Class: Metabolism > Xenobiotics biodegradation and metabolism
